# Protein homeostasis > ubiquitin-proteasome system > ubiquitin-fold protein conjugation > UFM conjugation

Organism: Solanum tuberosum
Source: MapMan bin assignment (PLAZA 5.0)

Protein homeostasis > ubiquitin-proteasome system > ubiquitin-fold protein conjugation > UFM conjugation > ubiquitin-fold protein (UFM) (2):
- LOC102578404 (ubiquitin-fold modifier 1)
- LOC102590609 (ubiquitin-fold modifier 1)

Protein homeostasis > ubiquitin-proteasome system > ubiquitin-fold protein conjugation > UFM conjugation > UFM-activating E1 protein (1):
- LOC102583865 (ubiquitin-like modifier-activating enzyme 5)

Protein homeostasis > ubiquitin-proteasome system > ubiquitin-fold protein conjugation > UFM conjugation > UFM-conjugation E2 protein (1):
LOC102595850

Protein homeostasis > ubiquitin-proteasome system > ubiquitin-fold protein conjugation > UFM conjugation > UFM-ligase E3 protein (1):
LOC102579604

Identifier: 19.2.2.6
Parent bin: Protein homeostasis > ubiquitin-proteasome system > ubiquitin-fold protein conjugation
Child terms with annotated genes: Protein homeostasis > ubiquitin-proteasome system > ubiquitin-fold protein conjugation > UFM conjugation > ubiquitin-fold protein (UFM) (2); Protein homeostasis > ubiquitin-proteasome system > ubiquitin-fold protein conjugation > UFM conjugation > UFM-activating E1 protein (1); Protein homeostasis > ubiquitin-proteasome system > ubiquitin-fold protein conjugation > UFM conjugation > UFM-conjugation E2 protein (1); Protein homeostasis > ubiquitin-proteasome system > ubiquitin-fold protein conjugation > UFM conjugation > UFM-ligase E3 protein (1)
